Organism: Thermococcus nautili. Proteins placed by automatic annotation (unreviewed entries).

Other members. Genes: BD01_0960 (W8PKG6), BD01_1483 (W8PLZ9)

Pathway: protein glycosylation (protein modification) in Thermococcus nautili.
